A KEGG organism pathway
Organism: Flagellimonas alginilytica (Prokaryotes > Bacteria > Bacteroidota > Flagellimonas)
Projected from a reference pathway through KEGG orthologs, so not all of it need apply to this organism.
Only part of this genome's gene assignments is listed here.

Reaction sequence 1 (genes listed for only part of it):
1. L-Aspartate => Iminoaspartate. Reaction R00481 or R07410 or R07407.
2. Iminoaspartate => Quinolinate. Reaction R04292.
3. Quinolinate => Nicotinate D-ribonucleotide. Nicotinate D-ribonucleotide + Diphosphate + CO2 <=> Quinolinate + 5-Phospho-alpha-D-ribose 1-diphosphate (R03348, EC 2.4.2.19). Catalysed by nicotinate-nucleotide pyrophosphorylase (carboxylating): nadC (ABTP35_00160).
4. Nicotinate D-ribonucleotide <=> Deamino-NAD+. ATP + Nicotinate D-ribonucleotide <=> Diphosphate + Deamino-NAD+ (R03005, EC 2.7.7.18). Catalysed by nicotinate-nucleotide adenylyltransferase: nadD (ABTP35_07715).
5. Deamino-NAD+ => NAD+. ATP + Deamino-NAD+ + Ammonia <=> AMP + Diphosphate + NAD+ (R00189, EC 6.3.1.5). Catalysed by NAD+ synthase: nadE (ABTP35_10620).

Further reactions:
  Nicotinate D-ribonucleotide => Nicotinate D-ribonucleoside. Nicotinate D-ribonucleotide + H2O <=> Nicotinate D-ribonucleoside + Orthophosphate (R03346, EC 3.1.3.5). Catalysed by 5'/3'-nucleotidase: surE (ABTP35_04435).
  Nicotinate D-ribonucleoside <=> Nicotinate. Nicotinate D-ribonucleoside + Orthophosphate <=> Nicotinate + alpha-D-Ribose 1-phosphate + H+ (R02295, EC 2.4.2.1). Catalysed by purine-nucleoside phosphorylase: deoD (ABTP35_11905).
  Nicotinamide D-ribonucleotide <=> NAD+. ATP + Nicotinamide D-ribonucleotide <=> Diphosphate + NAD+ (R00137, EC 2.7.7.18). Catalysed by nicotinate-nucleotide adenylyltransferase: nadD.
  Nicotinamide D-ribonucleotide => Nicotinamide-beta-riboside. Nicotinamide D-ribonucleotide + H2O <=> Nicotinamide-beta-riboside + Orthophosphate (R02323, EC 3.1.3.5). Catalysed by 5'/3'-nucleotidase: surE.
  Nicotinamide-beta-riboside <=> Nicotinamide. Nicotinamide-beta-riboside + Orthophosphate <=> Nicotinamide + alpha-D-Ribose 1-phosphate (R02294, EC 2.4.2.1). Catalysed by purine-nucleoside phosphorylase: deoD.

This pathway is Nicotinate and nicotinamide metabolism - Flagellimonas alginilytica.
KEGG pathway faj00760
Class: Metabolism > Metabolism of cofactors and vitamins
